Fatty acid biosynthesis in Gemmatimonas aurantiaca T-27

Class: Lipid metabolism. Proteins placed by automatic annotation (unreviewed entries).

Member: beta-ketoacyl-[acyl-carrier-protein] synthase III (EC 2.3.1.180). Genes: fabH (GAU_1639, C1A8X1), fabH (GAU_3169, C1ACI4)
  malonyl-[ACP] + acetyl-CoA + H(+) = 3-oxobutanoyl-[ACP] + CO2 + CoA [RHEA:12080]
Member: 3-oxoacyl-[acyl-carrier-protein] reductase (EC 1.1.1.100). Genes: fabG (GAU_1637, C1A8W9)
  a (3R)-hydroxyacyl-[ACP] + NADP(+) = a 3-oxoacyl-[ACP] + NADPH + H(+) [RHEA:17397]
Member: beta-ketoacyl-[acyl-carrier-protein] synthase I (EC 2.3.1.41); beta-ketoacyl-[acyl-carrier-protein] synthase II (EC 2.3.1.179). Genes: fabF (GAU_1635, C1A8W7), fabF (GAU_2591, C1AA35), fabF (GAU_3532, C1ADJ7)
  a fatty acyl-[ACP] + malonyl-[ACP] + H(+) = a 3-oxoacyl-[ACP] + holo-[ACP] + CO2 [RHEA:22836]
  (9Z)-hexadecenoyl-[ACP] + malonyl-[ACP] + H(+) = 3-oxo-(11Z)-octadecenoyl-[ACP] + holo-[ACP] + CO2 [RHEA:55040]
Other members. Genes: accB (GAU_1925, C1A4E2)
